Nitrogen metabolism - Metabacillus dongyingensis
KEGG pathway mdg00910
Organism: Metabacillus dongyingensis (Prokaryotes > Bacteria > Bacilli > Metabacillus)
Derived from the reference map by orthology, which does not show that the pathway is active here.
Class: Metabolism > Energy metabolism

The biological process of the nitrogen cycle is a complex interplay among different microorganisms catalyzing different reactions, where nitrogen is found in various oxidation states ranging from +5 in nitrate to -3 in ammonia. The core nitrogen cycle involves four reduction pathways and two oxidation pathways. Nitrogen fixation is the process of reducing atmospheric molecular nitrogen to ammonia, a biologically useful reduced form incorporated into amino acids and other vital compounds. The ability of fixing atmospheric nitrogen by the nitrogenase enzyme complex is present in restricted prokaryotes (diazotrophs). The other reduction pathways are assimilatory nitrate reduction and dissimilatory nitrate reduction both for conversion to ammonia, and denitrification. Denitrification is a respiration in which nitrate or nitrite is reduced as a terminal electron acceptor under low oxygen or anoxic conditions, producing gaseous nitrogen compounds (N2, NO and N2O) to the atmosphere. The two oxidation pathways are nitrification and anaerobic ammonium oxidation (anammox). Nitrification is the oxidation of ammonia (NH3) with oxygen into nitrite followed by the oxidation of nitrite into nitrate. The first step is performed by ammonia-oxidizing microorganisms (e.g., Nitrosomonas and Nitrosococcus) and the second step by nitrite-oxidizing microorganisms (e.g., Nitrobacter). Anammox is a biochemical process of oxidizing ammonium (NH4+) into dinitrogen gas (N2) using nitrite as an electron acceptor. It occurs in the anammoxosome, a membrane bound compartment inside the cytoplasm, of anammox bacteria (e.g., Planctomycetes).

## Assimilatory nitrate reduction, nitrate => ammonia (module M00531, complete in this genome)
1) Nitrate <=> Nitrite. Nitrite + Acceptor + H2O <=> Nitrate + Reduced acceptor (R00798, EC 1.7.99.-). Catalysed by assimilatory nitrate reductase catalytic subunit: K8L98_03340.
2) Nitrite => Ammonia. Ammonia + 3 NAD+ + 2 H2O <=> Nitrite + 3 NADH + 3 H+ (R00787, EC 1.7.1.4). Catalysed by nitrite reductase [NAD(P)H] small subunit: nirD (K8L98_03350); nitrite reductase [NAD(P)H] large subunit: nirB (K8L98_03335), nirB (K8L98_03345). Alternatively: Ammonia + 3 NADP+ + 2 H2O <=> Nitrite + 3 NADPH + 3 H+ (R00789, EC 1.7.1.4). Catalysed by nitrite reductase [NAD(P)H] small subunit: nirD; nitrite reductase [NAD(P)H] large subunit: nirB.

## Further reactions
- Ammonia => L-Glutamine. ATP + L-Glutamate + Ammonia <=> ADP + Orthophosphate + L-Glutamine (R00253, EC 6.3.1.2). Catalysed by glutamine synthetase: glnA (K8L98_12050).
- L-Glutamate <=> Ammonia. L-Glutamate + NAD+ + H2O <=> 2-Oxoglutarate + Ammonia + NADH + H+ (R00243, EC 1.4.1.2). Catalysed by glutamate dehydrogenase: K8L98_16620, K8L98_04370.
- L-Glutamate <=> Ammonia. L-Glutamate + NADP+ + H2O <=> 2-Oxoglutarate + Ammonia + NADPH + H+ (R00248, EC 1.4.1.13). Catalysed by glutamate synthase (NADPH) large chain: K8L98_03495; glutamate synthase (NADPH) small chain: K8L98_09735.
- L-Glutamine => L-Glutamate. 2 L-Glutamate + NADP+ <=> L-Glutamine + 2-Oxoglutarate + NADPH + H+ (R00114, EC 1.4.1.13). Catalysed by glutamate synthase (NADPH) large chain: K8L98_03495; glutamate synthase (NADPH) small chain: K8L98_09735.
- CO2 => HCO3-. HCO3- + H+ <=> CO2 + H2O (R10092, EC 4.2.1.1). Catalysed by carbonic anhydrase: K8L98_19865; carbonic anhydrase: K8L98_07005.
- 2-Nitropropane => Nitrite. Ethylnitronate + Oxygen + Reduced FMN <=> Acetaldehyde + Nitrite + FMN + H2O (R00025, EC 1.13.12.16). Catalysed by nitronate monooxygenase: K8L98_20890.

## Other genes on the map
- K8L98_03365: NarK/NasA family nitrate transporter [K02575]

## Modules complete in this genome
- Assimilatory nitrate reduction, nitrate => ammonia (M00531)
